Nitrate reduction (assimilation) in Sphingobacterium deserti

Class: Nitrogen metabolism. Proteins placed by automatic annotation (unreviewed entries).

Other members. Genes: DI53_1151 (A0A0B8T8U2)
